Organism: Rattus norvegicus (translated from human by orthology)
Evidence: text mining, prediction, high-throughput screens or automatic expansion of pathway diagrams; not curated as such by hand

Text-mined or predicted regulation:
- Foxa1 regulates transcription of [this gene product] [PAZAR, DoRothEA confidence D; PMID 21572391]
- Transcription factors without a cited paper, each regulates transcription of [this gene product]: A0A8I5ZMQ8, A6IHU9, Egr1, Epas1, Esr1, Ets1, Gata2, Gata3, Hnf4a, Prdm14, Tal1, Tfap2c [PAZAR, DoRothEA confidence D]; Ncoa3 [ARACNe-GTEx, ReMap, DoRothEA confidence C]; Nr5a2, Runx3 [ReMap, DoRothEA confidence D]

Target: Cdyl2
Identifier: F1LT42